Organism: Homo sapiens
Evidence: text mining, prediction, high-throughput screens or automatic expansion of pathway diagrams; not curated as such by hand

Text-mined or predicted regulation:
- SRC (Proto-oncogene tyrosine-protein kinase Src) acts on [this gene product] [BEL-Large-Corpus; PMID 15546919]
- Transcription factors without a cited paper, each regulates transcription of [this gene product]: CEBPA, CTCF, EGR1, ESR1, FOS, FOXA1, FOXP1, GATA3, SOX2, SPI1, STAT1, TFAP2C [PAZAR, DoRothEA confidence D]; CREB3, NFE2L2, PAX6, REST, ZNF639, ZNF92 [ReMap, DoRothEA confidence D]; ETS1, GATA2 [ARACNe-GTEx, PAZAR, DoRothEA confidence D]
- Phosphorylation at Tyr1403 by SRC [BEL-Large-Corpus; PMID 15546919]
- Phosphorylation at Tyr1408 by SRC [BEL-Large-Corpus; PMID 15546919]

Target: ARAP3
Identifier: Q8WWN8
Protein name: Arf-GAP with Rho-GAP domain, ANK repeat and PH domain-containing protein 3